LPS core biosynthesis in Sediminitomix flava

Class: Bacterial outer membrane biogenesis. Proteins placed by automatic annotation (unreviewed entries).

Member: lipid IVA 3-deoxy-D-manno-octulosonic acid transferase (EC 2.4.99.12). Genes: BC781_105207 (A0A315ZVA7)
  lipid IVA (E. coli) + CMP-3-deoxy-beta-D-manno-octulosonate = alpha-Kdo-(2->6)-lipid IVA (E. coli) + CMP + H(+) [RHEA:28066]
